UMP biosynthesis via de novo pathway in Methylobacterium tarhaniae

Class: Pyrimidine metabolism. Proteins placed by automatic annotation (unreviewed entries).

Sub-pathway: (S)-dihydroorotate from bicarbonate
Step 1 of 3: carbamoyl-phosphate synthase (glutamine-hydrolyzing) (EC 6.3.5.5); glutaminase (EC 3.5.1.2). Genes: carA (VQ03_03000, A0A0J6VYQ7)
  hydrogencarbonate + L-glutamine + 2 ATP + H2O = carbamoyl phosphate + L-glutamate + 2 ADP + phosphate + 2 H(+) [RHEA:18633]
  L-glutamine + H2O = L-glutamate + NH4(+) [RHEA:15889]
Step 1 of 3: carbamoyl-phosphate synthase (glutamine-hydrolyzing) (EC 6.3.5.5); carbamoyl-phosphate synthase (ammonia) (EC 6.3.4.16). Genes: carB (VQ03_15120, A0A0J6T1T2)
  hydrogencarbonate + L-glutamine + 2 ATP + H2O = carbamoyl phosphate + L-glutamate + 2 ADP + phosphate + 2 H(+) [RHEA:18633]
  hydrogencarbonate + NH4(+) + 2 ATP = carbamoyl phosphate + 2 ADP + phosphate + 2 H(+) [RHEA:18029]
Step 2 of 3: aspartate carbamoyltransferase (EC 2.1.3.2). Genes: pyrB (VQ03_01195, A0A0J6VZL7)
  carbamoyl phosphate + L-aspartate = N-carbamoyl-L-aspartate + phosphate + H(+) [RHEA:20013]

Sub-pathway: orotate from (S)-dihydroorotate (quinone route)
Step 1 of 1: dihydroorotate dehydrogenase (quinone) (EC 1.3.5.2). Genes: VQ03_00525 (A0A0J6TCA5)
  (S)-dihydroorotate + a quinone = orotate + a quinol [RHEA:30187]

Sub-pathway: UMP from orotate
Step 1 of 2: orotate phosphoribosyltransferase (EC 2.4.2.10). Genes: pyrE (VQ03_28775, A0A0J6UV87)
  orotidine 5'-phosphate + diphosphate = orotate + 5-phospho-alpha-D-ribose 1-diphosphate [RHEA:10380]
Step 2 of 2: orotidine-5'-phosphate decarboxylase (EC 4.1.1.23). Genes: pyrF (VQ03_17490, A0A0J6SXP0)
  orotidine 5'-phosphate + H(+) = UMP + CO2 [RHEA:11596]
